Multi-process regulation > RAM (Regulation of Ace2 and Morphogenesis) signalling > protein kinase component (SIK1)
Amborella trichopoda, MapMan bin assignment (PLAZA 5.0)

Identifier: 27.12.3
Parent bin: Multi-process regulation > RAM (Regulation of Ace2 and Morphogenesis) signalling

Genes assigned to this bin (1):
- ATR0712G038
